Pathway: Selenocompound metabolism - Plasmodium relictum
KEGG pathway prel00450
Organism: Plasmodium relictum (Eukaryotes > Protists > Alveolates > Apicomplexans)
Projected from a reference pathway through KEGG orthologs, so not all of it need apply to this organism.
Only part of this genome's gene assignments is listed here.
Class: Metabolism > Metabolism of other amino acids

Reactions:
- Hydrogen selenide => Selenophosphoric acid. ATP + Hydrogen selenide + H2O <=> AMP + Selenophosphoric acid + Orthophosphate (R03595, EC 2.7.9.3). Catalysed by selenide, water dikinase: PRELSG_0707800.
- O-Phosphoseryl-tRNA(Sec) + Selenophosphoric acid => L-Selenocysteinyl-tRNA(Sec). O-Phosphoseryl-tRNA(Sec) + Selenophosphoric acid + H2O <=> L-Selenocysteinyl-tRNA(Sec) + 2 Orthophosphate (R08224, EC 2.9.1.2). Catalysed by O-phospho-L-seryl-tRNASec:L-selenocysteinyl-tRNA synthase: SEPSECS (PRELSG_1303900).
- L-Selenomethionine => Selenomethionyl-tRNA(Met). ATP + L-Selenomethionine + tRNA(Met) <=> AMP + Diphosphate + Selenomethionyl-tRNA(Met) (R04773, EC 6.1.1.10). Catalysed by methionyl-tRNA synthetase: PRELSG_0618700, PRELSG_0802800.
- Selenite => Hydrogen selenide. Hydrogen selenide + 3 NADP+ + 3 H2O <=> Selenite + 3 NADPH + 5 H+ (R03596, EC 1.8.1.9). Catalysed by thioredoxin reductase (NADPH): PRELSG_0721400.
- Methylselenic acid => Methaneselenol. 2 NADPH + 2 H+ + Methylselenic acid <=> 2 NADP+ + 2 H2O + Methaneselenol (R09372, EC 1.8.1.9). Catalysed by thioredoxin reductase (NADPH): PRELSG_0721400.
